A KEGG organism pathway
Organism: Streptomyces koyangensis (Prokaryotes > Bacteria > Actinomycetota > Streptomyces)
Derived from the reference map by orthology, which does not show that the pathway is active here.

Interactions and regulation (reference wiring, genes placed by orthology):
* ptsP activates D0C37_01350 [ptsH]/D0C37_06635 [ptsH] by phosphorylation.
* D0C37_01350 [ptsH]/D0C37_06635 [ptsH] activates D0C37_29300 [crr], D0C37_10665 [nagE], D0C37_13765 [scrA] and the complex of D0C37_03090 [ulaA] + D0C37_03095 [ulaC] by phosphorylation.
* D0C37_29300 [crr] is linked to D-Glucose 6-phosphate (relation type not given).
* D0C37_10665 [nagE] is linked to N-Acetyl-D-glucosamine 6-phosphate (relation type not given).
* D0C37_29300 [crr] is linked to Maltose 6'-phosphate/D-Glucose 6-phosphate (relation type not given).
* D0C37_13765 [scrA] is linked to Sucrose 6-phosphate (relation type not given).
* D0C37_29300 [crr] is linked to Arbutin 6-phosphate/Salicin 6-phosphate/6-Phospho-beta-D-glucosyl-(1,4)-D-glucose (relation type not given).
* D0C37_29300 [crr] is linked to N-Acetylmuramic acid 6-phosphate (relation type not given).
* D0C37_29300 [crr] is linked to alpha,alpha'-Trehalose 6-phosphate (relation type not given).
* The complex of D0C37_03090 [ulaA] + D0C37_03095 [ulaC] is linked to L-Ascorbate 6-phosphate (relation type not given).
* D0C37_01350 [ptsH]/D0C37_06635 [ptsH] activates D0C37_01345 [fruA] by phosphorylation.
* D-Glucose is linked to D0C37_29300 [crr] (relation type not given).
* pfkB is linked to beta-D-Fructose 1,6-bisphosphate (relation type not given).
* N-Acetyl-D-glucosamine is linked to D0C37_10665 [nagE] (relation type not given).
* Maltose/D-Glucose is linked to D0C37_29300 [crr] (relation type not given).
* Sucrose is linked to D0C37_13765 [scrA] (relation type not given).
* Arbutin/Salicin/Cellobiose is linked to D0C37_29300 [crr] (relation type not given).
* alpha,alpha-Trehalose is linked to D0C37_29300 [crr] (relation type not given).
* N-Acetylmuramate is linked to D0C37_29300 [crr] (relation type not given).
* Ascorbate is linked to the complex of D0C37_03090 [ulaA] + D0C37_03095 [ulaC] (relation type not given).

Genes:
* ptsP (D0C37_01355): phosphoenolpyruvate--protein phosphotransferase [K08483; EC 2.7.3.9]
* ptsP (D0C37_29295): phosphoenolpyruvate--protein phosphotransferase [K08483; EC 2.7.3.9]
* D0C37_01350: HPr family phosphocarrier protein [K02784]
* D0C37_06635: HPr family phosphocarrier protein [K02784]
* D0C37_29300: PTS glucose transporter subunit IIA [K02777; EC 2.7.1.-]
* D0C37_10665: PTS lactose transporter subunit IIC [K02804; EC 2.7.1.193]
* D0C37_13765: PTS alpha-glucoside transporter subunit IIA [K02810; EC 2.7.1.211]
* D0C37_03095: PTS sugar transporter [K02821; EC 2.7.1.194]
* D0C37_03090: PTS ascorbate transporter subunit IIC [K03475]
* D0C37_01345: PTS lactose transporter subunit IIC [K02770; EC 2.7.1.202]
* pfkB (D0C37_01340): 1-phosphofructokinase [K00882; EC 2.7.1.56]

The pathway described above: Phosphotransferase system (PTS) - Streptomyces koyangensis
KEGG pathway sky02060
Class: Environmental Information Processing > Membrane transport
